Peptidoglycan recycling in Ameyamaea chiangmaiensis

Class: Cell wall biogenesis. Proteins placed by automatic annotation (unreviewed entries).

Member: anhydro-N-acetylmuramic acid kinase (EC 2.7.1.170). Genes: anmK (HUK82_07175, A0A850P8N5)
  1,6-anhydro-N-acetyl-beta-muramate + ATP + H2O = N-acetyl-D-muramate 6-phosphate + ADP + H(+) [RHEA:24952]
